# Oxidative phosphorylation - Dendronephthya gigantea (soft corals)
KEGG pathway dgt00190
Organism: Dendronephthya gigantea (soft corals) (Eukaryotes > Animals > other Eumetazoa > Cnidarians)
Genes are placed on KEGG's reference pathway by orthology. The organism may not use every step.
Class: Metabolism > Energy metabolism

## Reactions
  Succinate + Quinone => Fumarate + Hydroquinone. Quinone + Succinate <=> Hydroquinone + Fumarate (R02164, EC 1.3.5.1). Catalysed by succinate dehydrogenase (ubiquinone) flavoprotein subunit: 114526967; succinate dehydrogenase (ubiquinone) iron-sulfur subunit: 114518424; succinate dehydrogenase (ubiquinone) cytochrome b560 subunit: 114529735; succinate dehydrogenase (ubiquinone) membrane anchor subunit: 114524987.
  Ubiquinone + NADH + H+ => Ubiquinol + NAD+. Ubiquinone + NADH + H+ + 4 H+ <=> Ubiquinol + NAD+ + 4 H+ (R11945, EC 7.1.1.2). Catalysed by NADH-ubiquinone oxidoreductase chain 1: ND1 (8656266); NADH-ubiquinone oxidoreductase chain 2: ND2 (8656272); NADH-ubiquinone oxidoreductase chain 3: ND3 (8656269); NADH-ubiquinone oxidoreductase chain 4: ND4 (8656274); NADH-ubiquinone oxidoreductase chain 5: ND5 (8656273); NADH dehydrogenase (ubiquinone) Fe-S protein 1: 114524148; NADH dehydrogenase (ubiquinone) Fe-S protein 2: 114528105; NADH dehydrogenase (ubiquinone) Fe-S protein 3: 114517015; NADH dehydrogenase (ubiquinone) Fe-S protein 7: 114522515; NADH dehydrogenase (ubiquinone) Fe-S protein 8: 114524043; NADH dehydrogenase (ubiquinone) flavoprotein 1: 114527550; NADH dehydrogenase (ubiquinone) flavoprotein 2: 114516464.
  Ubiquinone + Succinate <=> Ubiquinol + Fumarate (R13223, EC 1.3.5.1). Catalysed by succinate dehydrogenase (ubiquinone) flavoprotein subunit: 114526967; succinate dehydrogenase (ubiquinone) iron-sulfur subunit: 114518424.

## Other genes on the map
  114522547: NADH dehydrogenase [ubiquinone] iron-sulfur protein 4, mitochondrial-like [K03937]
  114528727: NADH dehydrogenase [ubiquinone] iron-sulfur protein 5-B-like [K03938]
  114517331: NADH dehydrogenase [ubiquinone] iron-sulfur protein 6, mitochondrial-like [K03939]
  114521330: NADH dehydrogenase [ubiquinone] 1 alpha subcomplex subunit 2-like [K03946]
  114517332: cytochrome c oxidase subunit NDUFA4-like [K03948]
  114517349: NADH dehydrogenase [ubiquinone] 1 alpha subcomplex subunit 4-like 2 [K03948]
  114528257: NADH dehydrogenase [ubiquinone] 1 alpha subcomplex subunit 5-like [K03949]
  114529459: NADH dehydrogenase [ubiquinone] 1 alpha subcomplex subunit 6-like [K03950]
  114526331: NADH dehydrogenase [ubiquinone] 1 alpha subcomplex subunit 7-like [K03951]
  114537103: NADH dehydrogenase [ubiquinone] 1 alpha subcomplex subunit 9, mitochondrial-like [K03953]
  114538727: NADH dehydrogenase [ubiquinone] 1 alpha subcomplex subunit 9, mitochondrial-like [K03953]
  114519368: acyl carrier protein 2, mitochondrial-like [K03955]
  114519071: uncharacterized protein LOC114519071 [K03956]
  114531254: uncharacterized protein LOC114531254 [K03956]
  114521921: NADH dehydrogenase [ubiquinone] 1 alpha subcomplex subunit 12-like [K11352]
  114533804: NADH dehydrogenase [ubiquinone] 1 alpha subcomplex subunit 13-like [K11353]
  114527204: NADH dehydrogenase [ubiquinone] 1 beta subcomplex subunit 7-like [K03963]
  114531772: NADH dehydrogenase [ubiquinone] 1 beta subcomplex subunit 8, mitochondrial-like [K03964]
  114517448: external alternative NAD(P)H-ubiquinone oxidoreductase B1, mitochondrial-like [K03885; EC 1.6.5.9]
  114517740: external alternative NAD(P)H-ubiquinone oxidoreductase B1, mitochondrial-like [K03885; EC 1.6.5.9]
  114528617: probable NADH dehydrogenase [K03885; EC 1.6.5.9]
  114532653: cytochrome b-c1 complex subunit Rieske, mitochondrial-like [K00411; EC 7.1.1.8]
  CYTB (8656267): cytochrome b [K00412]
  114532670: cytochrome c1, heme protein, mitochondrial-like [K00413]
  114519452: cytochrome b-c1 complex subunit 2, mitochondrial-like [K00415]
  114527637: cytochrome b-c1 complex subunit 6, mitochondrial-like [K00416]
  114523712: cytochrome b-c1 complex subunit 7-like [K00417]
  114524067: cytochrome b-c1 complex subunit 7-like [K00417]
  114541718: protoheme IX farnesyltransferase, mitochondrial-like [K02257; EC 2.5.1.141]
  114544094: protoheme IX farnesyltransferase, mitochondrial-like [K02257; EC 2.5.1.141]
  COX3 (8656275): cytochrome c oxidase subunit III [K02262]
  COX1 (8656276): cytochrome c oxidase subunit I [K02256; EC 7.1.1.9]
  COX2 (8656279): cytochrome c oxidase subunit II [K02261]
  114517091: cytochrome c oxidase subunit 4 isoform 2, mitochondrial-like [K02263]
  114522598: cytochrome c oxidase subunit 5A, mitochondrial-like [K02264]
  114521105: cytochrome c oxidase subunit 5B, mitochondrial-like [K02265]
  114523751: cytochrome c oxidase subunit 6A, mitochondrial-like [K02266]
  114522336: cytochrome c oxidase subunit 7A1, mitochondrial-like [K02270]
  114529136: cytochrome c oxidase assembly protein COX11, mitochondrial-like [K02258]
  114516076: cytochrome c oxidase assembly protein COX15 homolog [K02259; EC 1.17.99.9]
  114533630: cytochrome c, testis-specific-like [K08738]
  114533892: ATP synthase subunit alpha, mitochondrial-like [K02132]
  114534210: ATP synthase subunit beta, mitochondrial [K02133; EC 7.1.2.2]
  114539384: ATP synthase subunit beta, mitochondrial [K02133; EC 7.1.2.2]
  114521802: ATP synthase subunit gamma, mitochondrial-like [K02136]
  114536326: ATP synthase subunit delta, mitochondrial-like [K02134]
  114536839: ATP synthase subunit O, mitochondrial-like [K02137]
  114531009: ATP synthase F(0) complex subunit B1, mitochondrial-like [K02127]
  114521466: ATP synthase lipid-binding protein, mitochondrial-like [K02128]
  114519603: ATP synthase subunit d, mitochondrial-like [K02138]
  114528259: ATP synthase-coupling factor 6, mitochondrial-like [K02131]
  114524380: V-type proton ATPase catalytic subunit A-like [K02145; EC 7.1.2.2]
  114515932: V-type proton ATPase subunit B [K02147]
  114523150: V-type proton ATPase subunit C 1-B-like [K02148]
  114532489: V-type proton ATPase subunit D-like [K02149]
  114531728: V-type proton ATPase subunit E-like [K02150]
  114536814: V-type proton ATPase subunit F-like [K02151]
  114518792: V-type proton ATPase subunit G-like [K02152]
  114527519: V-type proton ATPase subunit H-like [K02144]
  114531352: V-type proton ATPase 116 kDa subunit a-like isoform X1 [K02154]
  114521382: V-type proton ATPase 16 kDa proteolipid subunit-like [K02155]
  114515921: V-type proton ATPase 21 kDa proteolipid subunit-like [K03661]
  114517028: V-type proton ATPase subunit d 1-like [K02146]
  114524111: V-type proton ATPase subunit S1-like [K03662]
  114516221: phospholysine phosphohistidine inorganic pyrophosphate phosphatase-like [K11725; EC 3.6.1.1, 3.1.3.-]
  114528419: inorganic pyrophosphatase-like [K11726; EC 3.6.1.1]

## Modules complete in this genome
  NADH dehydrogenase (ubiquinone) Fe-S protein/flavoprotein complex, mitochondria (M00143)
  Succinate dehydrogenase (ubiquinone) (M00148)
  Cytochrome bc1 complex respiratory unit (M00151)
